Organism: Setaria viridis
Source: MapMan bin assignment (PLAZA 5.0)

Genes assigned to this bin (1):
- LOC117862076 (serine--glyoxylate aminotransferase)

MapMan bin: Photosynthesis > photorespiration > aminotransferase activities > serine-glyoxylate transaminase
Identifier: 1.3.3.2
Parent bin: Photosynthesis > photorespiration > aminotransferase activities
